# Insc
Organism: Mus musculus (translated from human by orthology)
Evidence: text mining, prediction, high-throughput screens or automatic expansion of pathway diagrams; not curated as such by hand
Identifier: D3Z267

Text-mined or predicted regulation:
- Transcription factors without a cited paper, each regulates transcription of Insc: Ahr, Sox10 [ReMap, DoRothEA confidence D]; Ctcf, Egr1, Fos, Foxa1, Hnf4a, Mitf, Tfap2c [PAZAR, DoRothEA confidence D]; Sox2 [ARACNe-GTEx, PAZAR, DoRothEA confidence D]